MapMan bin: Coenzyme metabolism > iron-sulfur cluster assembly machinery > mitochondrial ISC system > transfer phase
Species: Spirodela polyrhiza
Database: MapMan bin assignment (PLAZA 5.0)
Identifier: 7.11.2.2
Parent bin: Coenzyme metabolism > iron-sulfur cluster assembly machinery > mitochondrial ISC system
Child terms with annotated genes: Coenzyme metabolism > iron-sulfur cluster assembly machinery > mitochondrial ISC system > transfer phase > scaffold protein (ISC-A) (1); Coenzyme metabolism > iron-sulfur cluster assembly machinery > mitochondrial ISC system > transfer phase > scaffold protein (NFU4/5) (1); Coenzyme metabolism > iron-sulfur cluster assembly machinery > mitochondrial ISC system > transfer phase > assembly factor (IBA57) (1); Coenzyme metabolism > iron-sulfur cluster assembly machinery > mitochondrial ISC system > transfer phase > chaperone (HSCA) (2); Coenzyme metabolism > iron-sulfur cluster assembly machinery > mitochondrial ISC system > transfer phase > chaperone (HSCB) (1)

Coenzyme metabolism > iron-sulfur cluster assembly machinery > mitochondrial ISC system > transfer phase > scaffold protein (ISC-A) (1):
- Spipo0G0003000

Coenzyme metabolism > iron-sulfur cluster assembly machinery > mitochondrial ISC system > transfer phase > scaffold protein (NFU4/5) (1):
Spipo13G0002000

Coenzyme metabolism > iron-sulfur cluster assembly machinery > mitochondrial ISC system > transfer phase > assembly factor (IBA57) (1):
Spipo1G0089700

Coenzyme metabolism > iron-sulfur cluster assembly machinery > mitochondrial ISC system > transfer phase > chaperone (HSCA) (2):
- Spipo0G0096600
- Spipo5G0014500

Coenzyme metabolism > iron-sulfur cluster assembly machinery > mitochondrial ISC system > transfer phase > chaperone (HSCB) (1):
- Spipo2G0002000
